Menaquinone biosynthesis in Eremococcus coleocola ACS-139-V-Col8

Class: Quinol/quinone metabolism. Proteins placed by automatic annotation (unreviewed entries).

Other members. Genes: HMPREF9257_0090 (E4KMM7), HMPREF9257_1669 (E4KQ70)
